Pathway: Chloroalkane and chloroalkene degradation - Ketogulonicigenium robustum
KEGG pathway kro00625
Organism: Ketogulonicigenium robustum (Prokaryotes > Bacteria > Alphaproteobacteria > Ketogulonicigenium)
Genes are placed on KEGG's reference pathway by orthology. The organism may not use every step.
Class: Metabolism > Xenobiotics biodegradation and metabolism

Reactions:
* 2-Chloroethanol => Chloroacetaldehyde. 2-Chloroethanol + 2 Ferricytochrome c <=> Chloroacetaldehyde + 2 Ferrocytochrome c + 2 H+ (R05285, EC 1.1.2.8). Catalysed by alcohol dehydrogenase (cytochrome c): BVG79_02251, BVG79_p1000164.
* Chloroacetaldehyde => Chloroacetic acid. Chloroacetaldehyde + NAD+ + H2O <=> Chloroacetic acid + NADH + H+ (R05286, EC 1.2.1.3). Catalysed by aldehyde dehydrogenase (NAD+): BVG79_01997, BVG79_02045.
* trans-3-Chloro-2-propene-1-ol => trans-3-Chloroallyl aldehyde. trans-3-Chloro-2-propene-1-ol + NAD+ <=> trans-3-Chloroallyl aldehyde + NADH + H+ (R05233, EC 1.1.1.1). Catalysed by S-(hydroxymethyl)glutathione dehydrogenase / alcohol dehydrogenase: adhC (BVG79_00155).
* trans-3-Chloroallyl aldehyde => trans-3-Chloroacrylic acid. trans-3-Chloroallyl aldehyde + H2O <=> trans-3-Chloroacrylic acid + 2 H+ (R05237, EC 1.2.1.3). Catalysed by aldehyde dehydrogenase (NAD+): BVG79_01997, BVG79_02045.
* cis-3-Chloro-2-propene-1-ol => cis-3-Chloroallyl aldehyde. cis-3-Chloro-2-propene-1-ol + NAD+ <=> cis-3-Chloroallyl aldehyde + NADH + H+ (R05234, EC 1.1.1.1). Catalysed by S-(hydroxymethyl)glutathione dehydrogenase / alcohol dehydrogenase: adhC.
* cis-3-Chloroallyl aldehyde => cis-3-Chloroacrylic acid. cis-3-Chloroallyl aldehyde + H2O <=> cis-3-Chloroacrylic acid + 2 H+ (R05238, EC 1.2.1.3). Catalysed by aldehyde dehydrogenase (NAD+): BVG79_01997, BVG79_02045.
